GHR
Organism: Canis lupus familiaris
Protein name: Growth hormone receptor

Ligands in cell-cell communication lists:
- GH1 (Somatotropin): listed by ConnectomeDB2025; inferred from the human pair; PMID 12105275, 7862673